Terpenoid backbone biosynthesis - Hwangdonia lutea
KEGG pathway hws00900
Organism: Hwangdonia lutea (Prokaryotes > Bacteria > Bacteroidota > Hwangdonia)
Genes are placed on KEGG's reference pathway by orthology. The organism may not use every step.
Only part of this genome's gene assignments is listed here.
Class: Metabolism > Metabolism of terpenoids and polyketides

Reactions
- (R)-Mevalonate => (R)-5-Phosphomevalonate. ATP + (R)-Mevalonate <=> ADP + (R)-5-Phosphomevalonate (R02245, EC 2.7.1.36). Catalysed by mevalonate kinase: RNZ46_04520.
- Isopentenyl diphosphate <=> Dimethylallyl diphosphate (R01123, EC 5.3.3.2). Catalysed by isopentenyl-diphosphate Delta-isomerase: idi (RNZ46_11275).
- D-Glyceraldehyde 3-phosphate + Pyruvate <=> 1-Deoxy-D-xylulose 5-phosphate. Pyruvate + D-Glyceraldehyde 3-phosphate <=> 1-Deoxy-D-xylulose 5-phosphate + CO2 (R05636, EC 2.2.1.7). Catalysed by 1-deoxy-D-xylulose-5-phosphate synthase: dxs (RNZ46_08350).
- (R)-5-Diphosphomevalonate => Isopentenyl diphosphate. ATP + (R)-5-Diphosphomevalonate <=> ADP + Orthophosphate + Isopentenyl diphosphate + CO2 (R01121, EC 4.1.1.33). Catalysed by diphosphomevalonate decarboxylase: mvaD (RNZ46_04530).
